EMBL GEMs Niveispirillum irakense DSM 11586: Nucleotide Salvage Pathway
Organism: Niveispirillum irakense DSM 11586
91 reactions and 58 genes.
The model file names no subsystems; reactions are grouped by the subsystem or pathway that their identifiers have in BiGG, VMH, KEGG or MetaCyc, so a group may be only a fragment of its pathway.

1. 2',3'-cyclic-nucleotide phosphodiesterase (UMP) (periplasm) (23PDE2pp), EC 3.1.4.16
   2',3'-Cyclic UMP + H2O → 3'-UMP + H+  (periplasm)
   Genes: WP_029012682.1

2. 3'-nucleotidase (UMP) (periplasm) (3NTD2pp), EC 3.1.3.6
   3'-UMP + H2O → Phosphate + Uridine  (periplasm)
   Genes: WP_029012682.1

3. 2',3'-cyclic-nucleotide phosphodiesterase (CMP) (periplasm) (23PDE4pp), EC 3.1.4.16
   2',3'-Cyclic CMP + H2O → 3'-cmp + H+  (periplasm)
   Genes: WP_029012682.1

4. 3'-nucleotidase (CMP) (periplasm) (3NTD4pp), EC 3.1.3.6
   3'-cmp + H2O → Cytidine + Phosphate  (periplasm)
   Genes: WP_029012682.1

5. 2',3'-cyclic-nucleotide phosphodiesterase (AMP) (periplasm) (23PDE7pp), EC 3.1.4.16
   2',3'-Cyclic AMP + H2O → 3'-AMP + H+  (periplasm)
   Genes: WP_029012682.1

6. 3'-nucleotidase (AMP) (periplasm) (3NTD7pp), EC 3.1.3.6
   3'-AMP + H2O → Adenosine + Phosphate  (periplasm)
   Genes: WP_029012682.1

7. 2',3'-cyclic-nucleotide phosphodiesterase (GMP) (periplasm) (23PDE9pp), EC 3.1.4.16
   2',3'-Cyclic GMP + H2O → 3'-GMP + H+  (periplasm)
   Genes: WP_029012682.1

8. 3'-nucleotidase (GMP) (periplasm) (3NTD9pp), EC 3.1.3.6
   3'-GMP + H2O → Guanosine + Phosphate  (periplasm)
   Genes: WP_029012682.1

9. Adenylate kinase (ADK1), EC 2.7.4.3
   AMP + ATP ⇌ 2 ADP  (cytosol)
   Genes: WP_029013624.1

10. Adentylate kinase (GTP) (ADK3), EC 2.7.4.4
   AMP + GTP ⇌ ADP + GDP  (cytosol)
   Genes: WP_029013624.1

11. Adenylate cyclase (ADNCYC), EC 4.6.1.1
   ATP → CAMP + Diphosphate  (cytosol)
   Genes: WP_084438400.1

12. 3',5'-cyclic-nucleotide phosphodiesterase (PDE1), EC 3.1.4.53
   CAMP + H2O → AMP + H+  (cytosol)
   Genes: WP_051330271.1

13. ADPribose diphosphatase (ADPRDP), EC 3.6.1.13
   ADPribose + H2O → AMP + 2 H+ + Alpha-D-Ribose 5-phosphate  (cytosol)
   Genes: WP_029012488.1 or WP_029014144.1 or WP_029014645.1 or WP_051330530.1

14. AMP nucleosidase (AMPN), EC 3.2.2.4
   AMP + H2O → Adenine + Alpha-D-Ribose 5-phosphate  (cytosol)
   Genes: WP_029014296.1

15. Adenine deaminase (ADD), EC 3.5.4.2
   Adenine + H+ + H2O → Hypoxanthine + Ammonium  (cytosol)
   Genes: WP_029014774.1

16. Hypoxanthine dehydrogenase (HXAND), EC 1.17.1.4
   H2O + Hypoxanthine + NAD+ → H+ + NADH + Xanthine  (cytosol)
   Genes: WP_029014398.1 or WP_035708533.1 or WP_051330561.1 or (WP_029015007.1 and WP_084438557.1)

17. Xanthine dehydrogenase (XAND), EC 1.17.1.4
   H2O + NAD+ + Xanthine → H+ + NADH + Urate  (cytosol)
   Genes: WP_029014398.1 or WP_035708533.1 or WP_051330172.1 or WP_051330561.1 or (WP_029015007.1 and WP_084438557.1)

18. Xanthine phosphoribosyltransferase (XPPT), EC 2.4.2.8
   5-Phospho-alpha-D-ribose 1-diphosphate + Xanthine → Diphosphate + Xanthosine 5'-phosphate  (cytosol)
   Genes: WP_084437636.1

19. 5'-nucleotidase (XMP) (NTD10), EC 3.1.3.5
   H2O + Xanthosine 5'-phosphate → Phosphate + Xanthosine  (cytosol)
   Genes: WP_029012682.1 or WP_029014188.1

20. Xanthosine hydrolase (XTSNH), EC 3.2.2.1
   H2O + Xanthosine → D-Ribose + Xanthine  (cytosol)
   Genes: WP_035705318.1

21. Hypoxanthine phosphoribosyltransferase (Hypoxanthine) (HXPRT), EC 2.4.2.8
   Hypoxanthine + 5-Phospho-alpha-D-ribose 1-diphosphate → IMP + Diphosphate  (cytosol)
   Genes: WP_084437636.1

22. 5'-nucleotidase (IMP) (NTD11), EC 3.1.3.5
   H2O + IMP → Inosine + Phosphate  (cytosol)
   Genes: WP_029014188.1

23. Inosine hydrolase (INSH), EC 3.2.2.8
   H2O + Inosine → Hypoxanthine + D-Ribose  (cytosol)
   Genes: WP_035705318.1

24. Purine-nucleoside phosphorylase (Deoxyinosine) (PUNP6), EC 2.4.2.4
   Deoxyinosine + Phosphate ⇌ 2-Deoxy-D-ribose 1-phosphate + Hypoxanthine  (cytosol)

25. Deoxyuridine phosphorylase (DURIPP), EC 2.4.2.4
   Deoxyuridine + Phosphate ⇌ 2-Deoxy-D-ribose 1-phosphate + Uracil  (cytosol)
   Genes: WP_029012164.1 or WP_029012715.1

26. Purine-nucleoside phosphorylase (Deoxyadenosine) (PUNP2), EC 2.4.2.1
   Deoxyadenosine + Phosphate ⇌ 2-Deoxy-D-ribose 1-phosphate + Adenine  (cytosol)

27. Purine-nucleoside phosphorylase (Deoxyguanosine) (PUNP4), EC 2.4.2.4
   Deoxyguanosine + Phosphate ⇌ 2-Deoxy-D-ribose 1-phosphate + Guanine  (cytosol)

28. Thymidine phosphorylase (TMDPP), EC 2.4.2.4
   Phosphate + Thymidine ⇌ 2-Deoxy-D-ribose 1-phosphate + Thymine  (cytosol)
   Genes: WP_029012164.1 or WP_029012715.1

29. Guanine deaminase (GUAD), EC 3.5.4.3
   Guanine + H+ + H2O → Ammonium + Xanthine  (cytosol)
   Genes: WP_084438419.1

30. Guanine phosphoribosyltransferase (GUAPRT), EC 2.4.2.8
   Guanine + 5-Phospho-alpha-D-ribose 1-diphosphate → GMP + Diphosphate  (cytosol)
   Genes: WP_084437636.1

31. Guanylate kinase (GMP:ATP) (GK1), EC 2.7.4.8
   ATP + GMP ⇌ ADP + GDP  (cytosol)
   Genes: WP_029014175.1

32. 5'-nucleotidase (GMP) (NTD9), EC 3.1.3.5
   GMP + H2O → Guanosine + Phosphate  (cytosol)
   Genes: WP_029012682.1 or WP_029014188.1

33. Dihydrouracil dehydrogenase (NAD) (DURADx), EC 1.3.1.1
   5,6-dihydrouracil + NAD+ ⇌ H+ + NADH + Uracil  (cytosol)

34. Uracil phosphoribosyltransferase (UPPRT), EC 2.4.2.9
   5-Phospho-alpha-D-ribose 1-diphosphate + Uracil → Diphosphate + UMP  (cytosol)
   Genes: WP_029012387.1

35. 5'-nucleotidase (UMP) (NTD2), EC 3.1.3.5
   H2O + UMP → Phosphate + Uridine  (cytosol)
   Genes: WP_029012682.1 or WP_029014188.1

36. UMP kinase (UMPK), EC 2.7.4.4
   ATP + UMP ⇌ ADP + UDP  (cytosol)
   Genes: WP_029012255.1 or WP_029014754.1

37. ATP amine hydrolysis (spontaneous) (ATPHs), EC 3.5.4.18
   ATP + H+ + H2O → ITP + Ammonium  (cytosol)
   Genes: none (spontaneous)

38. Adentylate kinase (ITP) (ADK4)
   AMP + ITP ⇌ ADP + IDP  (cytosol)
   Genes: WP_029013624.1

39. Nucleoside triphosphate pyrophosphorylase (itp) (NTPP9), EC 3.6.1.8
   H2O + ITP → H+ + IMP + Diphosphate  (cytosol)
   Genes: WP_029012473.1

40. Cytosine deaminase (CSND), EC 3.5.4.1
   Cytosine + H+ + H2O → Ammonium + Uracil  (cytosol)
   Genes: WP_029014491.1

41. Cytidylate kinase (CMP) (CYTK1), EC 2.7.4.25
   ATP + CMP ⇌ ADP + CDP  (cytosol)
   Genes: WP_029012255.1

42. Nucleoside-diphosphate kinase (ATP:CDP) (NDPK3), EC 2.7.4.6
   ATP + CDP ⇌ ADP + CTP  (cytosol)
   Genes: WP_029013624.1 or WP_029013673.1

43. Nucleoside triphosphate pyrophosphorylase (ctp) (NTPP4), EC 3.6.1.8
   CTP + H2O → CMP + H+ + Diphosphate  (cytosol)
   Genes: WP_029014376.1 or WP_051329752.1

44. Ribonucleoside-diphosphate reductase (CDP) (RNDR3), EC 1.17.4.1
   CDP + Reduced thioredoxin → DCDP + H2O + Oxidized thioredoxin  (cytosol)
   Genes: WP_029012757.1 or WP_029013856.1 or WP_029014444.1 or (WP_029013971.1 and WP_084438229.1)

45. Cytidylate kinase (dCMP) (CYTK2), EC 2.7.4.25
   ATP + DCMP ⇌ ADP + DCDP  (cytosol)
   Genes: WP_029012255.1

46. Nucleoside-diphosphate kinase (ATP:dCDP) (NDPK7), EC 2.7.4.6
   ATP + DCDP ⇌ ADP + DCTP  (cytosol)
   Genes: WP_029013624.1 or WP_029013673.1

47. DCTP deaminase (DCTPD), EC 3.5.4.13
   DCTP + H+ + H2O → DUTP + Ammonium  (cytosol)
   Genes: WP_029014056.1

48. DUTP diphosphatase (DUTPDP), EC 3.6.1.23
   DUTP + H2O → DUMP + H+ + Diphosphate  (cytosol)
   Genes: WP_029012484.1

49. 5'-nucleotidase (dUMP) (NTD1), EC 3.1.3.89
   DUMP + H2O → Deoxyuridine + Phosphate  (cytosol)
   Genes: WP_029012682.1 or WP_029014188.1

50. Deoxyuridine kinase (ATP:Deoxyuridine) (DURIK1), EC 2.7.1.21
   ATP + Deoxyuridine → ADP + DUMP + H+  (cytosol)
   Genes: WP_051330431.1 or WP_084437856.1

51. Thymidylate synthase (TMDS), EC 2.1.1.45
   DUMP + 5,10-Methylenetetrahydrofolate → 7,8-Dihydrofolate + DTMP  (cytosol)
   Genes: WP_029013838.1

52. DTMP kinase (DTMPK), EC 2.7.4.9
   ATP + DTMP ⇌ ADP + DTDP  (cytosol)
   Genes: WP_029014365.1

53. Nucleoside-diphosphate kinase (ATP:dTDP) (NDPK4), EC 2.7.4.6
   ATP + DTDP ⇌ ADP + DTTP  (cytosol)
   Genes: WP_029013624.1 or WP_029013673.1

54. Nucleoside triphosphate pyrophosphorylase (dttp) (NTPP7), EC 3.6.1.19
   DTTP + H2O → DTMP + H+ + Diphosphate  (cytosol)
   Genes: WP_029014376.1

55. 5'-nucleotidase (dTMP) (NTD5), EC 3.1.3.89
   DTMP + H2O → Phosphate + Thymidine  (cytosol)
   Genes: WP_029012682.1 or WP_029014188.1

56. Thymidine kinase (ATP:thymidine) (TMDK1), EC 2.7.1.21
   ATP + Thymidine → ADP + DTMP + H+  (cytosol)
   Genes: WP_051330431.1 or WP_084437856.1

57. Uridylate kinase (dUMP) (URIDK2r), EC 2.7.4.9
   ATP + DUMP ⇌ ADP + DUDP  (cytosol)
   Genes: WP_029014754.1

58. Nucleoside-diphosphate kinase (ATP:dUDP) (NDPK6), EC 2.7.4.6
   ATP + DUDP ⇌ ADP + DUTP  (cytosol)
   Genes: WP_029013624.1 or WP_029013673.1

59. Nucleoside triphosphate pyrophosphorylase (dctp) (NTPP3), EC 3.6.1.65
   DCTP + H2O → DCMP + H+ + Diphosphate  (cytosol)
   Genes: WP_029014376.1 or WP_051329752.1

60. 5'-nucleotidase (dCMP) (NTD3), EC 3.1.3.89
   DCMP + H2O → Deoxycytidine + Phosphate  (cytosol)
   Genes: WP_029012682.1 or WP_029014188.1

61. Deoxycytidine deaminase (DCYTD), EC 3.5.4.5
   Deoxycytidine + H+ + H2O → Deoxyuridine + Ammonium  (cytosol)
   Genes: WP_029012020.1

62. Diguanylate cyclase (DGUNC)
   2 GTP → 2 Diphosphate + Cyclic diguanosine monophosphate  (cytosol)
   Genes: WP_029012525.1 or WP_029014126.1 or WP_051329987.1 or WP_051330002.1 or WP_051330059.1 or WP_051330082.1 or WP_084437748.1 or WP_084438184.1 or WP_084438291.1 or WP_084438379.1 or WP_084438451.1 or WP_084438578.1

63. GTP amine hydrolysis (spontaneous) (GTPHs)
   GTP + H+ + H2O → Ammonium + XTP  (cytosol)
   Genes: none (spontaneous)

64. Nucleoside triphosphate pyrophosphorylase (xtp) (NTPP11), EC 3.6.1.66
   H2O + XTP → H+ + Diphosphate + Xanthosine 5'-phosphate  (cytosol)
   Genes: WP_029012473.1

65. Linear diguanylate phosphodiesterase (LDGUNPD)
   H2O + 5-Phosphoguanylyl(3->5)guanosine → 2 GMP + H+  (cytosol)

66. Nucleoside-diphosphate kinase (ATP:GDP) (NDPK1), EC 2.7.4.6
   ATP + GDP ⇌ ADP + GTP  (cytosol)
   Genes: WP_029013624.1 or WP_029013673.1

67. Nucleoside-diphosphate kinase (ATP:UDP) (NDPK2), EC 2.7.4.6
   ATP + UDP ⇌ ADP + UTP  (cytosol)
   Genes: WP_029013624.1 or WP_029013673.1

68. Nucleoside triphosphate pyrophosphorylase (utp) (NTPP8), EC 3.6.1.8
   H2O + UTP → H+ + Diphosphate + UMP  (cytosol)
   Genes: WP_029014376.1

69. Ribonucleoside-triphosphate reductase (UTP) (flavodoxin) (RNTR4c)
   UTP + Flavodoxin (reduced) - obsolete → DUTP + H2O + Flavodoxin (oxidized) - obsolete  (cytosol)

70. Nicotinate-nucleotide adenylyltransferase (NNATr), EC 2.7.7.18
   ATP + H+ + Nicotinate D-ribonucleotide ⇌ Deamino-NAD+ + Diphosphate  (cytosol)
   Genes: WP_084438393.1

71. 5'-nucleotidase (CMP) (NTD4), EC 3.1.3.91
   CMP + H2O → Cytidine + Phosphate  (cytosol)
   Genes: WP_029012682.1 or WP_029014188.1

72. Cytidine deaminase (CYTD), EC 3.5.4.5
   Cytidine + H+ + H2O → Ammonium + Uridine  (cytosol)
   Genes: WP_029012020.1

73. 5'-nucleotidase (AMP) (NTD7), EC 3.1.3.5
   AMP + H2O → Adenosine + Phosphate  (cytosol)
   Genes: WP_029012682.1 or WP_029014188.1

74. Adenosine kinase (ADNK1), EC 2.7.1.74
   Adenosine + ATP → ADP + AMP + H+  (cytosol)
   Genes: WP_029013624.1 or WP_084437722.1

75. Nucleoside triphosphate pyrophosphorylase (gtp) (NTPP2), EC 3.6.1.8
   GTP + H2O → GMP + H+ + Diphosphate  (cytosol)
   Genes: WP_029014376.1 or WP_051329752.1

76. Nucleoside triphosphate pyrophosphorylase (atp) (NTPP6), EC 3.6.1.8
   ATP + H2O → AMP + H+ + Diphosphate  (cytosol)
   Genes: WP_029014376.1

77. Ribonucleoside-diphosphate reductase (ADP) (RNDR1), EC 1.17.4.1
   ADP + Reduced thioredoxin → DADP + H2O + Oxidized thioredoxin  (cytosol)
   Genes: WP_029012757.1 or WP_029013856.1 or WP_029014444.1 or (WP_029013971.1 and WP_084438229.1)

78. Deoxyadenylate kinase (DADK), EC 2.7.4.3
   ATP + DAMP ⇌ ADP + DADP  (cytosol)
   Genes: WP_029013624.1

79. Nucleoside-diphosphate kinase (ATP:dADP) (NDPK8), EC 2.7.4.6
   ATP + DADP ⇌ ADP + DATP  (cytosol)
   Genes: WP_029013624.1 or WP_029013673.1

80. DATP amine hydrolysis (spontaneous) (DATPHs)
   DATP + H+ + H2O → DITP + Ammonium  (cytosol)
   Genes: none (spontaneous)

81. Nucleoside triphosphate pyrophosphorylase (ditp) (NTPP10), EC 3.6.1.66
   DITP + H2O → DIMP + H+ + Diphosphate  (cytosol)
   Genes: WP_029012473.1

82. 5'-nucleotidase (dIMP) (NTD12)
   DIMP + H2O → Deoxyinosine + Phosphate  (cytosol)
   Genes: WP_029014188.1

83. Nucleoside triphosphate pyrophosphorylase (datp) (NTPP5), EC 3.6.1.19
   DATP + H2O → DAMP + H+ + Diphosphate  (cytosol)
   Genes: WP_029014376.1

84. 5'-nucleotidase (dAMP) (NTD6), EC 3.1.3.89
   DAMP + H2O → Deoxyadenosine + Phosphate  (cytosol)
   Genes: WP_029012682.1 or WP_029014188.1

85. Ribonucleoside-diphosphate reductase (GDP) (RNDR2), EC 1.17.4.1
   GDP + Reduced thioredoxin → DGDP + H2O + Oxidized thioredoxin  (cytosol)
   Genes: WP_029012757.1 or WP_029013856.1 or WP_029014444.1 or (WP_029013971.1 and WP_084438229.1)

86. Deoxyguanylate kinase (dGMP:ATP) (DGK1), EC 2.7.4.8
   ATP + DGMP ⇌ ADP + DGDP  (cytosol)
   Genes: WP_029014175.1

87. Nucleoside-diphosphate kinase (ATP:dGDP) (NDPK5), EC 2.7.4.6
   ATP + DGDP ⇌ ADP + DGTP  (cytosol)
   Genes: WP_029013624.1 or WP_029013673.1

88. Nucleoside triphosphate pyrophosphorylase (dgtp) (NTPP1), EC 3.6.1.19
   DGTP + H2O → DGMP + H+ + Diphosphate  (cytosol)
   Genes: WP_029014376.1 or WP_051329752.1

89. 5'-nucleotidase (dGMP) (NTD8), EC 3.1.3.89
   DGMP + H2O → Deoxyguanosine + Phosphate  (cytosol)
   Genes: WP_029012682.1 or WP_029014188.1

90. Nucleoside triphosphate tripolyhydrolase (NTPTP1), EC 3.1.5.1
   DGTP + H2O → Deoxyguanosine + Inorganic triphosphate  (cytosol)
   Genes: WP_029014465.1

91. Ribonucleoside-diphosphate reductase (UDP) (RNDR4), EC 1.17.4.1
   Reduced thioredoxin + UDP → DUDP + H2O + Oxidized thioredoxin  (cytosol)
   Genes: WP_029012757.1 or WP_029013856.1 or WP_029014444.1 or (WP_029013971.1 and WP_084438229.1)

Genes: WP_029012682.1, WP_029014774.1, WP_029013624.1, WP_084438400.1, WP_084437722.1, WP_029012488.1, WP_029014144.1, WP_029014645.1, WP_051330530.1, WP_029014296.1, WP_029014491.1, WP_029012020.1, WP_029012255.1, WP_029014056.1, WP_029014175.1, WP_029012525.1, WP_029014126.1, WP_051329987.1, WP_051330002.1, WP_051330059.1, WP_051330082.1, WP_084437748.1, WP_084438184.1, WP_084438291.1, WP_084438379.1, WP_084438451.1, WP_084438578.1, WP_029014365.1, WP_051330431.1, WP_084437856.1, WP_029012164.1, WP_029012715.1, WP_029012484.1, WP_084438419.1, WP_084437636.1, WP_029014398.1, WP_035708533.1, WP_051330561.1, WP_029015007.1, WP_084438557.1, WP_035705318.1, WP_029013673.1, WP_084438393.1, WP_029014188.1, WP_029014376.1, WP_051329752.1, WP_029012473.1, WP_029014465.1, WP_051330271.1, WP_029012757.1, WP_029013856.1, WP_029014444.1, WP_029013971.1, WP_084438229.1, WP_029013838.1, WP_029014754.1, WP_029012387.1, WP_051330172.1